Pathway: SNARE interactions in vesicular transport - Anthonomus grandis grandis (boll weevil)
KEGG pathway agrg04130
Organism: Anthonomus grandis grandis (boll weevil) (Eukaryotes > Animals > Insects > Coleoptera)
Projected from a reference pathway through KEGG orthologs, so not all of it need apply to this organism.
Only part of this genome's gene assignments is listed here.
Class: Genetic Information Processing > Folding, sorting and degradation

[Interactions and regulation (reference wiring, genes placed by orthology)]
- Ykt6 activates 126734625 [STX8].
- Bet1 activates the complex of Sec22 + Membrin + 126744797 [STX5].
- Sec22 activates the complex of Sec20 + Use1 + 126737086 [STX18].

[Genes]
- 126736472: syntaxin 16 [K08489]
- 126744797: syntaxin 5 [K08490]
- 126735728: syntaxin 17 [K08491]
- 126737086: LOW QUALITY PROTEIN: syntaxin-18-like [K08492]
- Gos28 (126740772): Golgi SNAP receptor complex member 1 [K08495]
- Membrin (126745497): Golgi SNAP receptor complex member 2 [K08496]
- Sec20 (126740944): protein transport protein SEC20 [K08497]
- 126747476: syntaxin 6 [K08498]
- 126734625: syntaxin 8 [K08501]
- Bet1 (126746609): blocked early in transport 1 [K08504]
- Use1 (126734795): unconventional SNARE in the endoplasmic reticulum protein 1 [K08507]
- Snap29 (126745218): synaptosomal-associated protein 29 [K08509]
- Vamp7 (126744466): vesicle-associated membrane protein 7 [K08515]
- Ykt6 (126736172): synaptobrevin homolog YKT6 [K08516]
- Sec22 (126744805): vesicle transport protein SEC22 [K08517]
- 126733467: vesicle-associated membrane protein 2 [K13504]
